2792979.9 (emmamglass/bacterialvaginosis_interactions): Nicotinate and nicotinamide metabolism
Organism: Gardnerella swidsinskii
10 reactions and 13 genes.
The model file names no subsystems; reactions are grouped by the subsystem or pathway that their identifiers have in BiGG, VMH, KEGG or MetaCyc, so a group may be only a fragment of its pathway.
The model names genes by KEGG entries, such as gva:HMPREF0424_0680. These are probably homologs, not this organism's own genes.

reaction | equation | compartment | EC | gene rule | PMID
rxn38696_c: Rxnbwi-19.X | ATP + NAD <=> NADP + ADP + H+ | cytosol | 2.7.1.23 | gva:HMPREF0424_0680 | -
rxn35311_c: Atp:Nicotinamide-Nucleotide Adenylyltransferase, Nucleus | Nicotinamide ribonucleotide + ATP <=> NAD + PPi | cytosol | 2.7.7.1, 2.7.7.18 | gva:HMPREF0424_1016 or mul:MUL_3692 | -
rxn01669_c: Nicotinamide-D-ribonucleotide amidohydrolase | H2O + Nicotinamide ribonucleotide <=> NH3 + Nicotinate ribonucleotide | cytosol | 3.5.1.42 | gva:HMPREF0424_1022 | -
rxn35310_c: Atp:Nicotinamide-Nucleotide Adenylyltransferase, Nucleus | Nicotinate ribonucleotide + ATP => Deamido-NAD + PPi | cytosol | 2.7.7.1, 2.7.7.18 | gva:HMPREF0424_1016 or mul:MUL_3692 | -
rxn33083_c: Nad(+) Synthase (Glutamine-Hydrolysing) | H2O + ATP + L-Glutamine + Deamido-NAD => NAD + PPi + AMP + L-Glutamate + 2 H+ | cytosol | 6.3.5.1 | gva:HMPREF0424_0887 | -
rxn31946_c: Nicotinate Phosphoribosyltransferase | PPi + Nicotinate ribonucleotide <=> PRPP + Niacin | cytosol | 2.4.2.11 | gva:HMPREF0424_0330 or aaxa:NCTC10138_01451 | -
rxn38280_c: Nicotinamidase | H2O + Nicotinamide <=> Niacin + NH3 | cytosol | 3.5.1.19, 3.5.1.4 | tep:TepRe1_1603 or tch:CHITON_0757 | -
rxn02400_c: Nicotinate D-ribonucleotide phosphohydrolase | H2O + Nicotinate ribonucleotide => Nicotinate D-ribonucleoside + Phosphate | cytosol | 3.1.3.5 | bana:BARAN1_0251 | -
rxn30860_c: Nicotinamide ribonucleotide phosphohydrolase | H2O + Nicotinamide ribonucleotide <=> Phosphate + N-Ribosylnicotinamide | cytosol | 3.1.3.5 | bana:BARAN1_0251 | -
rxn15165_c: N-ribosylnicotinamide ribohydrolase | N-Ribosylnicotinamide + H2O => Nicotinamide + beta-D-Ribofuranose + H+ | cytosol | 3.2.2.-, 3.2.2.1 | gva:HMPREF0424_0319 or gva:HMPREF0424_0577 or gva:HMPREF0424_1044 | -